Clostridium botulinum B str. Eklund 17B (NRP)
=============================================

Carbohydrate-active enzymes of this genome, by CAZy family (locus or protein name [GenBank protein]).
Taxonomy ID: 935198
Lineage: cellular organisms; Bacteria; Bacillati; Bacillota; Clostridia; Eubacteriales; Clostridiaceae; Clostridium; Clostridium botulinum group; Clostridium botulinum; Clostridium botulinum B
Glycoside Hydrolases (GH) in 48 proteins; GlycosylTransferases (GT) in 32 proteins; Carbohydrate Esterases (CE) in 8 proteins; Carbohydrate-Binding Modules (CBM) in 16 proteins

GH1
  CB17B1442 [CDH90431.1]
GH4
  CB17B2011 [CDH91000.1]
  CB17B1421 (LicH) [CDH90410.1]
GH13
  CB17B2041 [CDH91030.1]
  CB17B3409 [CDH92398.1]
  CB17B1974 [CDH90963.1]
  CB17B1740 (TreA) [CDH90729.1]
  CB17B0122 [CDH89114.1]
  CB17B2286 [CDH91275.1]
  CB17B0299 (MalL) [CDH89291.1]
GH14+CBM20
  CB17B1708 [CDH90697.1]
GH18
  CB17B1305 [CDH90294.1]
  CB17B3062 [CDH92051.1]
  CB17B0554 (ChiA) [CDH89544.1]
GH18+CBM5+CBM5
  CB17B2390 [CDH91379.1]
GH20
  CB17B1369 [CDH90358.1]
GH23
  CB17B2560 [CDH91549.1]
  CB17B0374 [CDH89365.1]
GH24
  CB17B2628 [CDH91617.1]
  CB17B1810 [CDH90799.1]
  CB17B2866 [CDH91855.1]
  CB17B2157 [CDH91146.1]
GH25
  CB17B2988 [CDH91977.1]
  CB17B2264 [CDH91253.1]
  CB17B0901 [CDH89890.1]
GH32
  CB17B3359 [CDH92348.1]
GH38
  CB17B2042 [CDH91031.1]
GH39
  CB17B0623 [CDH89613.1]
GH77
  CB17B0911 [CDH89900.1]
GH126
  CB17B2559 [CDH91548.1]
GH130
  CB17B1977 [CDH90966.1]
GH170
  CB17B2977 [CDH91966.1]
  CB17B1426 [CDH90415.1]
GH190
  CB17B0068 [CDH89060.1]
  CB17B3078 [CDH92067.1]
GHnc
  CB17B3119 [CDH92108.1]
  CB17B0641 [CDH89631.1]
  CB17B2575 [CDH91564.1]
  CB17B3120 [CDH92109.1]
  CB17B1431 [CDH90420.1]
  CB17B_P025 [CDH92482.1]
GT2
  CB17B3157 [CDH92146.1]
  CB17B2245 [CDH91234.1]
  CB17B3105 [CDH92094.1]
  CB17B3165 [CDH92154.1]
  CB17B3103 [CDH92092.1]
  CB17B0714 [CDH89704.1]
  CB17B0753 (probable fragment) [CDH89743.1]
  CB17B1638 [CDH90627.1]
  CB17B2243 (probable fragment) [CDH91232.1]
  CB17B2426 (fragment) [CDH91415.1]
  CB17B3152 [CDH92141.1]
GT2+GT2
  CB17B3161 [CDH92150.1]
GT4
  CB17B3092 [CDH92081.1]
  CB17B0406 [CDH89397.1]
  CB17B0410 [CDH89401.1]
  CB17B2375 [CDH91364.1]
  CB17B3097 [CDH92086.1]
GT5
  CB17B3324 [CDH92313.1]
GT26
  CB17B2378 (TagA) [CDH91367.1]
GT28
  CB17B0424 [CDH89415.1]
  CB17B0722 (MurG) [CDH89712.1]
GT35
  CB17B3323 [CDH92312.1]
  CB17B0912 [CDH89901.1]
GT51
  CB17B0934 [CDH89923.1]
GT84+GH189+GH94
  CB17B1932 [CDH90921.1]
GT108
  CB17B1975 [CDH90964.1]
GT119
  CB17B2361 (FtsW) [CDH91350.1]
  CB17B0506 (SpovE) [CDH89496.1]
  CB17B3261 [CDH92250.1]
GT121
  CB17B2374 [CDH91363.1]
GTnc
  CB17B0765 [CDH89755.1]
  CB17B2376 [CDH91365.1]
CE4
  CB17B2372 (PdaA) [CDH91361.1]
  CB17B0692 [CDH89682.1]
  CB17B0389 [CDH89380.1]
  CB17B1448 [CDH90437.1]
  CB17B2416 [CDH91405.1]
  CB17B2501 [CDH91490.1]
CE9
  CB17B0648 (NagA) [CDH89638.1]
  CB17B3051 [CDH92040.1]
CBM20
  CB17B2090 [CDH91079.1]
  CB17B2091 [CDH91080.1]
CBM34+GH13
  CB17B3322 [CDH92311.1]
  CB17B1942 [CDH90931.1]
CBM41+CBM41+CBM48
  CB17B1622 (fragment) [CDH90611.1]
CBM48+GH13
  CB17B3325 [CDH92314.1]
  CB17B2895 [CDH91884.1]
  CB17B1623 (fragment) [CDH90612.1]
CBM50
  CB17B0414 [CDH89405.1]
  CB17B2775 [CDH91764.1]
  CB17B0547 [CDH89537.1]
CBMnc+CBM13
  CB17B_P049 (CntC) [CDH92507.1]